Pathway: Pentose and glucuronate interconversions - Sulfolobales archaeon HS-7
KEGG pathway sahs00040
Organism: Sulfolobales archaeon HS-7 (Prokaryotes > Archaea > Thermoproteota > unclassified Sulfolobales)
Derived from the reference map by orthology, which does not show that the pathway is active here.
Class: Metabolism > Carbohydrate metabolism

Reactions
- beta-D-Glucuronoside => D-Glucuronate. H2O + beta-D-Glucuronoside <=> D-Glucuronate + Alcohol (R01478, EC 3.2.1.31). Catalysed by beta-glucuronidase: HS7_14610.
- Xylitol <=> D-Xylulose. Xylitol + NAD+ <=> D-Xylulose + NADH + H+ (R01896, EC 1.1.1.14). Catalysed by L-iditol 2-dehydrogenase: HS7_04150.
